One subsystem of EMBL GEMs Terrimonas ferruginea DSM 30193, a genome-scale metabolic model of Terrimonas ferruginea DSM 30193: 6 reactions and 6 genes.
The model file names no subsystems; reactions are grouped by the subsystem or pathway that their identifiers have in BiGG, VMH, KEGG or MetaCyc, so a group may be only a fragment of its pathway.

1. Glutamine synthetase, EC 6.3.1.2
   ATP + L-Glutamate + Ammonium -> ADP + L-Glutamine + H+ + Phosphate  (cytosol)
   Genes: WP_028787146.1

2. Glutaminase, EC 6.3.5.5
   L-Glutamine + H2O -> L-Glutamate + Ammonium  (cytosol)
   Genes: WP_028788419.1

3. Glutamate Decarboxylase, EC 4.1.1.15
   L-Glutamate + H+ -> 4-Aminobutanoate + CO2  (cytosol)
   Genes: WP_028787616.1

4. Glutamate dehydrogenase  NAD, EC 1.4.1.4
   L-Glutamate + H2O + NAD+ -> 2-Oxoglutarate + H+ + NADH + Ammonium  (cytosol)
   Genes: WP_028787542.1

5. Glutamate dehydrogenase (NADP), EC 1.4.1.4
   L-Glutamate + H2O + NADP+ <-> 2-Oxoglutarate + H+ + NADPH + Ammonium  (cytosol)
   Genes: WP_028787542.1

6. Glutamate synthase (NADPH), EC 1.4.1.13
   2-Oxoglutarate + L-Glutamine + H+ + NADPH -> 2 L-Glutamate + NADP+  (cytosol)
   Genes: WP_028788534.1 and WP_028788535.1

Genes: WP_028787146.1, WP_028787616.1, WP_028787542.1, WP_028788419.1, WP_028788534.1, WP_028788535.1

Subsystem: Glutamate metabolism